Pathway: Cytosolic DNA-sensing pathway - Eublepharis macularius (Leopard gecko)
KEGG pathway emc04623
Organism: Eublepharis macularius (Leopard gecko) (Eukaryotes > Animals > Reptiles > Squamata)
Genes are placed on KEGG's reference pathway by orthology. The organism may not use every step.
Class: Organismal Systems > Immune system

Interactions and regulation (reference wiring, genes placed by orthology):
- DNASE2B/DNASE2 indirectly inhibits DNA.
- DNA activates CGAS and DDX41.
- DNA indirectly activates RIGI.
- DDX41 activates STING1.
- CGAS induces expression of Cyclic GMP-AMP.
- Cyclic GMP-AMP activates STING1 by binding.
- TREX1 indirectly inhibits DNA.
- SAMHD1 indirectly inhibits DNA.
- ADAR indirectly inhibits DNA.
- The complex of ZDHHC11/ZDHHC1 + STING1 activates TBK1.
- TBK1 binds IRF3 and IRF7.
- IRF7 induces expression of 129335154 [IFNA] group (129335154 [IFNA], 129335155 [IFNA], 129335156 [IFNA], 129335157 [IFNA], 129335158 [IFNA]).
- IRF3 induces expression of 129335154 [IFNA] group.
- NFKB1/RELA induces expression of IL6.
- RIPK3 activates MLKL.
- RIPK1 activates IKBKG/CHUK/IKBKB by phosphorylation.
- IKBKG/CHUK/IKBKB phosphorylates NFKBIB/NFKBIA.
- NFKBIB/NFKBIA dissociates from NFKB1/RELA.
- NFKB1/RELA induces expression of 129336950 [CXCL10].
- 129345099 [CASP1] activates 129342322 [IL1B] and IL18.
- CASP3/CASP7/129342299 [CASP7] activates GSDME.

Genes:
- DNASE2B (129331100): deoxyribonuclease-2-beta [K01158; EC 3.1.22.1]
- DNASE2 (129346347): deoxyribonuclease-2-alpha isoform X1 [K01158; EC 3.1.22.1]
- 129345099: caspase-1-like [K01370; EC 3.4.22.36]
- CASP3 (129337174): caspase-3 [K02187; EC 3.4.22.56]
- FADD (129323679): LOW QUALITY PROTEIN: FAS-associated death domain protein [K02373]
- 129340065: FAS-associated death domain protein [K02373]
- NFKB1 (129336994): nuclear factor NF-kappa-B p105 subunit [K02580]
- NFKBIB (129343192): NF-kappa-B inhibitor beta [K02581]
- RIPK1 (129334095): receptor-interacting serine/threonine-protein kinase 1 isoform X1 [K02861; EC 2.7.11.1]
- POLR2L (129324763): DNA-directed RNA polymerases I, II, and III subunit RPABC5 [K03007]
- 129340174: DNA-directed RNA polymerases I, II, and III subunit RPABC5-like [K03007]
- POLR2K (129333605): DNA-directed RNA polymerases I, II, and III subunit RPABC4 [K03009]
- POLR2E (129329991): DNA-directed RNA polymerases I, II, and III subunit RPABC1 [K03013]
- POLR2F (129336060): DNA-directed RNA polymerases I, II, and III subunit RPABC2 [K03014]
- POLR2H (129332397): DNA-directed RNA polymerases I, II, and III subunit RPABC3 [K03016]
- POLR3A (129332481): DNA-directed RNA polymerase III subunit RPC1 isoform X1 [K03018; EC 2.7.7.6]
- POLR3K (129340586): DNA-directed RNA polymerase III subunit RPC11 [K03019]
- 129341591: DNA-directed RNA polymerases I and III subunit RPAC2 [K03020]
- POLR3B (129336215): DNA-directed RNA polymerase III subunit RPC2 [K03021; EC 2.7.7.6]
- POLR3H (129335794): DNA-directed RNA polymerase III subunit RPC8 [K03022]
- POLR3C (129333141): DNA-directed RNA polymerase III subunit RPC3 [K03023]
- POLR3GL (129323680): DNA-directed RNA polymerase III subunit RPC7 [K03024]
- POLR3G (129334577): DNA-directed RNA polymerase III subunit RPC7 [K03024]
- POLR3F (129333671): DNA-directed RNA polymerase III subunit RPC6 [K03025]
- POLR3D (129342155): DNA-directed RNA polymerase III subunit RPC4 [K03026]
- POLR1C (129328300): DNA-directed RNA polymerases I and III subunit RPAC1 [K03027]
- CASP7 (129332553): caspase-7 [K04397; EC 3.4.22.60]
- 129342299: caspase-7-like [K04397; EC 3.4.22.60]
- CHUK (129332264): inhibitor of nuclear factor kappa-B kinase subunit alpha [K04467; EC 2.7.11.10]
- 129342322: interleukin 1 beta [K04519]
- NFKBIA (129324997): NF-kappa-B inhibitor alpha [K04734]
- RELA (129336549): transcription factor p65 [K04735]
- IL6 (129337334): interleukin-6 [K05405]
- TBK1 (129335877): serine/threonine-protein kinase TBK1 isoform X1 [K05410; EC 2.7.11.10]
- IRF3 (129338317): LOW QUALITY PROTEIN: interferon regulatory factor 3 [K05411]
- 129335154: interferon alpha [K05414]
- 129335155: interferon alpha [K05414]
- 129335156: interferon alpha [K05414]
- 129335157: interferon alpha [K05414]
- 129335158: interferon alpha [K05414]
- IL18 (129342730): interleukin 18 [K05482]
- IKBKB (129342159): inhibitor of nuclear factor kappa-B kinase subunit beta [K07209; EC 2.7.11.10]
- IKBKG (129345981): NF-kappa-B essential modulator isoform X1 [K07210]
- RIPK3 (129338253): receptor-interacting serine/threonine-protein kinase 3 [K08847; EC 2.7.11.1]
- MLKL (129344165): mixed lineage kinase domain-like protein [K08849; EC 2.7.11.1]
- IRF7 (129324796): interferon regulatory factor 7 [K09447]
- TREX1 (129328965): three-prime repair exonuclease 1 [K10790; EC 3.1.11.2]
- RIGI (129334781): antiviral innate immune response receptor RIG-I [K12646; EC 5.6.2.6]
- STING1 (129333581): stimulator of interferon genes protein [K12654]
- 129336950: C-X-C motif chemokine 10 [K12671]
- 129338874: apoptosis-associated speck-like protein containing a CARD [K12799]
- ADAR (129340054): double-stranded RNA-specific adenosine deaminase isoform X1 [K12968; EC 3.5.4.37]
- DDX41 (129328070): probable ATP-dependent RNA helicase DDX41 [K13116; EC 5.6.2.7]
- POLR3E (129338508): DNA-directed RNA polymerase III subunit RPC5 [K14721]
- G3BP1 (129329023): ras GTPase-activating protein-binding protein 1 isoform X1 [K17265; EC 5.6.2.5, 5.6.2.3]
- CGAS (129339358): cyclic GMP-AMP synthase isoform X1 [K17834; EC 2.7.7.86]
- ZDHHC11 (129337733): palmitoyltransferase ZDHHC11 isoform X1 [K20027; EC 2.3.1.225]
- ZDHHC1 (129344341): palmitoyltransferase ZDHHC1 isoform X1 [K20027; EC 2.3.1.225]
- GSDME (129337227): gasdermin-E [K22146]
- SAMHD1 (129330045): deoxynucleoside triphosphate triphosphohydrolase SAMHD1 [K22544; EC 3.1.5.-]
